# Pentose and glucuronate interconversions - Desulfosarcina alkanivorans
KEGG pathway dalk00040
Organism: Desulfosarcina alkanivorans (Prokaryotes > Bacteria > Thermodesulfobacteriota > Desulfosarcina)
The steps and any description are KEGG's general ones. This genome's genes are matched to them by orthology.
Only part of this genome's gene assignments is listed here.
Class: Metabolism > Carbohydrate metabolism

Reactions:
UDP-glucose <=> UDP-glucuronate. UDP-glucose + H2O + 2 NAD+ <=> UDP-glucuronate + 2 NADH + 2 H+ (R00286, EC 1.1.1.22). Catalysed by UDPglucose 6-dehydrogenase: ugd (DSCA_12440).
D-Glucose 1-phosphate => UDP-glucose. UTP + D-Glucose 1-phosphate <=> Diphosphate + UDP-glucose (R00289, EC 2.7.7.9). Catalysed by UTP--glucose-1-phosphate uridylyltransferase: DSCA_40720.
D-Altronate => 2-Dehydro-3-deoxy-D-gluconate. D-Altronate <=> 2-Dehydro-3-deoxy-D-gluconate + H2O (R01540, EC 4.2.1.7). Catalysed by altronate hydrolase: uxaA (DSCA_29910).
4-Deoxy-L-threo-hex-4-enopyranuronate <=> 5-Dehydro-4-deoxy-D-glucuronate (R13196, EC 4.2.99.25). Catalysed by unsaturated pyranuronate lyase: DSCA_45900.
D-Ribulose 5-phosphate <=> D-Xylulose 5-phosphate (R01529, EC 5.1.3.1). Catalysed by ribulose-phosphate 3-epimerase: rpe (DSCA_13850).
